L-asparagine biosynthesis in Zootermopsis nevadensis

Class: Amino-acid biosynthesis. Proteins placed by automatic annotation (unreviewed entries).

Sub-pathway: L-asparagine from L-aspartate (L-Gln route)
Step 1 of 1: asparagine synthase (glutamine-hydrolyzing) (EC 6.3.5.4). Genes: L798_05850 (A0A067RI79)
  L-aspartate + L-glutamine + ATP + H2O = L-asparagine + L-glutamate + AMP + diphosphate + H(+) [RHEA:12228]
